Organism: Musa acuminata
Source: MapMan bin assignment (PLAZA 5.0)

Genes assigned to this bin (2):
- Ma07_g27830
- Ma03_g31370

MapMan bin: Protein homeostasis > ubiquitin-proteasome system > ubiquitin-fold protein conjugation > RUB/NEDD8 conjugation (neddylation) > ubiquitin-fold protein (RUB)
Identifier: 19.2.2.3.1
Parent bin: Protein homeostasis > ubiquitin-proteasome system > ubiquitin-fold protein conjugation > RUB/NEDD8 conjugation (neddylation)
